Pathway: Toluene degradation - Chromobacterium subtsugae
KEGG pathway csut00623
Organism: Chromobacterium subtsugae (Prokaryotes > Bacteria > Betaproteobacteria > Chromobacterium)
Genes are placed on KEGG's reference pathway by orthology. The organism may not use every step.
Only part of this genome's gene assignments is listed here.
Class: Metabolism > Xenobiotics biodegradation and metabolism

Reactions
- 3-Chloro-2-methyldienelactone => 3-Chloro-2-methylmaleylacetate. 3-Chloro-2-methyldienelactone + H2O <=> 3-Chloro-2-methylmaleylacetate (R09220, EC 3.1.1.45). Catalysed by carboxymethylenebutenolidase: U6115_08335.
- 2-Chloro-5-methyl-cis-dienelactone => 2-Chloro-5-methylmaleylacetate. 2-Chloro-5-methyl-cis-dienelactone + H2O <=> 2-Chloro-5-methylmaleylacetate (R09222, EC 3.1.1.45). Catalysed by carboxymethylenebutenolidase: U6115_08335.
